Organism: Achromobacter aloeverae. Proteins placed by automatic annotation (unreviewed entries).

Sub-pathway: D-alanine from L-alanine
Step 1 of 1: alanine racemase (EC 5.1.1.1). Genes: alr (C7R54_27045, A0A4Q1HEM6)
  L-alanine = D-alanine [RHEA:20249]

Pathway: D-alanine biosynthesis (amino-acid biosynthesis) in Achromobacter aloeverae.
